# Histidine metabolism - Micrococcus sp. KBS0714
KEGG pathway mick00340
Organism: Micrococcus sp. KBS0714 (Prokaryotes > Bacteria > Actinomycetota > Micrococcus)
Genes are placed on KEGG's reference pathway by orthology. The organism may not use every step.
Class: Metabolism > Amino acid metabolism

## Histidine biosynthesis, PRPP => histidine (module M00026, complete in this genome)
1. 5-Phospho-alpha-D-ribose 1-diphosphate <=> 1-(5-Phospho-D-ribosyl)-ATP. 1-(5-Phospho-D-ribosyl)-ATP + Diphosphate <=> ATP + 5-Phospho-alpha-D-ribose 1-diphosphate (R01071, EC 2.4.2.17). Catalysed by ATP phosphoribosyltransferase: B1A86_00005380.
2. 1-(5-Phospho-D-ribosyl)-ATP => Phosphoribosyl-AMP. 1-(5-Phospho-D-ribosyl)-ATP + H2O <=> Phosphoribosyl-AMP + Diphosphate (R04035, EC 3.6.1.31). Catalysed by phosphoribosyl-ATP pyrophosphohydrolase: B1A86_00005375.
3. Phosphoribosyl-AMP => 5-(5-Phospho-D-ribosylaminoformimino)-1-(5-phosphoribosyl)-imidazole-4-carboxamide. Phosphoribosyl-AMP + H2O <=> 5-(5-Phospho-D-ribosylaminoformimino)-1-(5-phosphoribosyl)-imidazole-4-carboxamide (R04037, EC 3.5.4.19). Catalysed by phosphoribosyl-AMP cyclohydrolase: hisI (B1A86_00005390).
4. 5-(5-Phospho-D-ribosylaminoformimino)-1-(5-phosphoribosyl)-imidazole-4-carboxamide <=> N-(5'-Phospho-D-1'-ribulosylformimino)-5-amino-1-(5''-phospho-D-ribosyl)-4-imidazolecarboxamide (R04640, EC 5.3.1.16). Catalysed by phosphoribosyl isomerase A: priA (B1A86_00003610).
5. N-(5'-Phospho-D-1'-ribulosylformimino)-5-amino-1-(5''-phospho-D-ribosyl)-4-imidazolecarboxamide => D-erythro-1-(Imidazol-4-yl)glycerol 3-phosphate. N-(5'-Phospho-D-1'-ribulosylformimino)-5-amino-1-(5''-phospho-D-ribosyl)-4-imidazolecarboxamide + L-Glutamine <=> D-erythro-1-(Imidazol-4-yl)glycerol 3-phosphate + 1-(5'-Phosphoribosyl)-5-amino-4-imidazolecarboxamide + L-Glutamate (R04558, EC 4.3.2.10). Catalysed by imidazole glycerol-phosphate synthase subunit HisF: hisF (B1A86_00005385); imidazole glycerol-phosphate synthase subunit HisH: hisH (B1A86_00003605).
6. D-erythro-1-(Imidazol-4-yl)glycerol 3-phosphate => 3-(Imidazol-4-yl)-2-oxopropyl phosphate. D-erythro-1-(Imidazol-4-yl)glycerol 3-phosphate <=> 3-(Imidazol-4-yl)-2-oxopropyl phosphate + H2O (R03457, EC 4.2.1.19). Catalysed by imidazoleglycerol-phosphate dehydratase: hisB (B1A86_00003600).
7. 3-(Imidazol-4-yl)-2-oxopropyl phosphate <=> L-Histidinol phosphate. L-Histidinol phosphate + 2-Oxoglutarate <=> 3-(Imidazol-4-yl)-2-oxopropyl phosphate + L-Glutamate (R03243, EC 2.6.1.9). Catalysed by histidinol-phosphate aminotransferase: B1A86_00003595, B1A86_00009975.
8. L-Histidinol phosphate => L-Histidinol. L-Histidinol phosphate + H2O <=> L-Histidinol + Orthophosphate (R03013, EC 3.1.3.15). Catalysed by histidinol-phosphatase: hisN (B1A86_00003745).
9. L-Histidinol => L-Histidinal. L-Histidinol + NAD+ <=> L-Histidinal + NADH + H+ (R03012, EC 1.1.1.23). Catalysed by histidinol dehydrogenase: hisD (B1A86_00009580).
10. L-Histidinal => L-Histidine. L-Histidinal + H2O + NAD+ <=> L-Histidine + NADH + H+ (R01163, EC 1.1.1.23). Catalysed by histidinol dehydrogenase: hisD.

## Histidine degradation, histidine => N-formiminoglutamate => glutamate (module M00045, complete in this genome)
1. L-Histidine => Urocanate. L-Histidine <=> Urocanate + Ammonia (R01168, EC 4.3.1.3). Catalysed by histidine ammonia-lyase: hutH (B1A86_00000925).
2. Urocanate => 4-Imidazolone-5-propanoate. 4-Imidazolone-5-propanoate <=> Urocanate + H2O (R02914, EC 4.2.1.49). Catalysed by urocanate hydratase: B1A86_00000910.
3. 4-Imidazolone-5-propanoate => N-Formimino-L-glutamate. 4-Imidazolone-5-propanoate + H2O <=> N-Formimino-L-glutamate (R02288, EC 3.5.2.7). Catalysed by imidazolonepropionase: B1A86_00000920.
4. N-Formimino-L-glutamate => N-Formyl-L-glutamate. Reaction R02286. No gene is listed for this step.
5. N-Formyl-L-glutamate => L-Glutamate. Reaction R00525. No gene is listed for this step.
- Alternative to steps 4-5: N-Formimino-L-glutamate => L-Glutamate. N-Formimino-L-glutamate + H2O <=> L-Glutamate + Formamide (R02285, EC 3.5.3.8). Catalysed by formiminoglutamase: hutG (B1A86_00000950).

## Further reactions
- Imidazole-4-acetaldehyde => Imidazole-4-acetate. Imidazole-4-acetaldehyde + NAD+ + H2O <=> Imidazole-4-acetate + NADH + H+ (R04065, EC 1.2.1.3). Catalysed by aldehyde dehydrogenase (NAD+): B1A86_00010165, B1A86_00000265.

## Modules complete in this genome
- Histidine biosynthesis, PRPP => histidine (M00026)
- Histidine degradation, histidine => N-formiminoglutamate => glutamate (M00045)
